Betaine biosynthesis via choline pathway in Octadecabacter temperatus

Class: Amine and polyamine biosynthesis. Proteins placed by automatic annotation (unreviewed entries).

Sub-pathway: betaine aldehyde from choline (cytochrome c reductase route)
Step 1 of 1: choline dehydrogenase (EC 1.1.99.1). Genes: betA (OSB_22360, A0A0K0Y736)
  choline + A = betaine aldehyde + AH2 [RHEA:17433]

Not placed at a step:
Other members. Genes: betI (OSB_22400, A0A0K0Y7E0)
